EMBL GEMs Fibrella aestuarina BUZ 2: Sulfur metabolism
Organism: Fibrella aestuarina BUZ 2
4 reactions and 5 genes.
The model file names no subsystems; reactions are grouped by the subsystem or pathway that their identifiers have in BiGG, VMH, KEGG or MetaCyc, so a group may be only a fragment of its pathway.

1. Adenosine 5'-phosphosulfate reductase;, EC 1.8.4.10
   Adenosine 5'-phosphosulfate + Reduced thioredoxin => AMP + 2 H+ + Sulfite + Oxidized thioredoxin  (cytosol)
   Genes: WP_015333239.1

2. Sulfite reductase (NADPH2), EC 1.8.1.2
   5 H+ + 3 Nicotinamide adenine dinucleotide phosphate - reduced + Sulfite => 3 H2O + Hydrogen sulfide + 3 Nicotinamide adenine dinucleotide phosphate  (cytosol)
   Genes: WP_015331750.1 and WP_015334297.1

3. FMNH2 dependent monooxygenase
   Reduced FMN + O2 + Taurine => Aminoacetaldehyde + FMN + H+ + H2O + Sulfite  (cytosol)
   Genes: WP_015331095.1

4. Aminoacetaldehyde oxidation
   Aminoacetaldehyde + H2O + Nicotinamide adenine dinucleotide => Glycine + 2 H+ + Nicotinamide adenine dinucleotide - reduced  (cytosol)
   Genes: WP_015332225.1

Genes: WP_015332225.1, WP_015333239.1, WP_015331095.1, WP_015331750.1, WP_015334297.1